Organism: Solanum pennellii
Source: SpennelliiCyc enzyme list, placed on PMN pathways by enzyme name (computationally predicted pathway/genome database)

Reactions in order:
1. a (2R,3S,4S)-leucoanthocyanidin + 2-oxoglutarate + dioxygen => a (4S)- 2,3-dehydroflavan-3,4-diol + succinate + CO2 + H2O (EC 1.14.20.4)
   enzyme: anthocyanidin synthase, encoded by Sopen08g028390, Sopen10g028270
2. a (4S)- 2,3-dehydroflavan-3,4-diol + H+ => an anthocyanidin with a 3-hydroxy group + H2O (spontaneous)
3. UDP-α-D-glucose + an anthocyanidin with a 3-hydroxy group => an anthocyanidin-3-O-β-D-glucoside + UDP + H+ (EC 2.4.1.115)
   enzyme: anthocyanidin 3-O-glucosyltransferase, encoded by Sopen02g014030, Sopen02g014040, Sopen02g030340, Sopen09g022300, Sopen10g032910, Sopen04g033600

Genes (8): Sopen08g028390, Sopen10g028270, Sopen02g014030, Sopen02g014040, Sopen02g030340, Sopen09g022300, Sopen10g032910, Sopen04g033600

This is the pathway anthocyanin biosynthesis

Identifier: PWY-5125
Synonyms: cyanidin 3-O-glucoside biosynthesis
Pathway class: Anthocyanin Biosynthesis
Linked pathways: leucopelargonidin and leucocyanidin biosynthesis; (2R,3S,4S)-leucopelargonidin -> leucopelargonidin and leucocyanidin biosynthesis; (2R,3S,4S)-leucocyanidin -> leucopelargonidin and leucocyanidin biosynthesis
Evidence in the reference record: experimental
References: PMID 11130659, 14561507, 16084717, 15282635, 12828368, 11960739, 11820759, 14552794, 16106293, 11796114, 16494872, 10074715, 11316805, 12240335, 15647808, 15807784, 8819318, 11743081, 3970546, 16464150, 15882656, 12586894, 10938372, 14675436, 11117881, 12789508, 15860424

Summary (from the reference record of this pathway):
General background: Anthocyanins are water-soluble, secondary plant products that constitute a major subgroup (about 15 to 20%) of flavonoids. Almost all vascular plants possess basic anthocyanins such as pelargonidin-3-O-glucoside and cyaniding-3-O-glucoside (this pathway) responsible for the red to magenta coloration of flowers and fruits and delphinidin-3-O-glucoside (anthocyanin biosynthesis (delphinidin 3-O-glucoside)) introducing blue tones to the floral organs of plants [PMID 11130659]. Anthocyanins play important roles as pigments of flowers and fruits in numerous plants across the plant kingdom to attract insects for pollination and act as protectants against UV-B irradiation [PMID 14561507]. They also exhibit anti-oxidant activities and therefore may serve as potential anticancer [PMID 16084717] and anti-arteriosclerosis compounds in human health [PMID 15282635] [PMID 12828368] [PMID 11960739]. Anthocyanines constitute biological active metabolites that also modulate inter-species relationships being intimately connected with the co-existence of plants with, e.g. insects, mammals, and birds [PMID 11820759]. About the pathway: Enzymes: The crucial step in this pathway is the oxidation of leucoanthocyanidins to generate respective cyanidins. Despite of intensive research over the last years (e.g. [PMID 14552794] [PMID 16106293]) this enzymatic step is still not completely understood and requires further study. Anthocyanidin synthase (ANS), a 2-oxoglutarate iron-dependent oxygenase, catalyzes the penultimate step in the biosynthesis of the anthocyanin class of flavonoids [PMID 11796114]. Anthocyanidin synthase catalyzes the in vitro conversion of leucoanthocyanidins to dihydroflavonol and flavonol intermediates (cis- and trans-isoforms) and to a minor degree anthocyanidins. In addition, (+)-catechin was found to be accepted by the ANS forming a 4,4-dimer of the oxidized (+)-catechin [PMID 16494872]. The formation of colored anthocyanidins such as pelargonidin and cyanidin from colorless leucoanthocyanidins (leucopelargonidin, leucocyanidin) was detected by the ANS-catalyzed reaction in the presence of ferrous ion, 2-oxoglutarate and ascorbate, being followed by acidification with HCI [PMID 10074715]. It has been shown that recombinant ANSs from several model plant species, snapdragon, petunia, torenia, and maize, catalyze the formation of anthocyanidins in vitro through a 2-oxoglutarate-dependent oxidation of corresponding leucoanthocyanidins [PMID 11316805]. Assuming that the site of initial oxidation is the same for anthocyanidin and dihydroflavonol formation, evidence is presented for initial oxidation at the C-3 position of the flavonoid C-ring and for two bifurcating steps during catalysis by anthocyanidin synthase [PMID 12240335]. It is assumed that the anthocyanidin synthase proceeds via stereospecific hydroxylation at the C-3 atom of the leucocyanidins which furthermore spontaneously dehydrate and finally form stable isomers, i.e. anthocyanidin pseudobase (3-flaven-2,3-diol). The other enzyme of the pathway, UDPG: flavonoid 3-O-glucosyltransferase (3-UGT) is considered as a final enzyme necessary for producing the earliest stable anthocyanin molecules in plant cells. Glucosylation is one of the most prominent modifications of compounds involved in plant secondary metabolism and often represents final steps within a pathway [PMID 15647808]. Flavonoid 3-O-glucosyltransferases catalyzing red to magenta colored anthocyanins have been identified in many plant genera such as Arabidopsis [PMID 15807784] and Gentiana [PMID 8819318]. Regulation: The flavonoid biosynthetic pathway belongs to one of the most intensely studied areas of plant secondary metabolism [PMID 11743081] and provides probably the best-investigated regulatory system in plants [PMID 15860424]. It has long been suggested that enzymes involved in the phenylpropanoid and flavonoid pathweay form multienzyme complexes that channel substrates towards required metabolic routes and entail a complex regulation [PMID 3970546]. Anthocyanin and proanthocyanin biosynthesis is basically regulated by transcription factors with MYB or helix-loop-helix (HLH) domains and a WD40 protein. Those proteins are able to mutually interact in response to the demand of the plant resulting in the activation of corresponding structural pigmentation genes [PMID 16464150] [PMID 15882656] [PMID 12586894]. Little is known so far what regulates the regulators, but light and plant hormones have been established to be central to the expression of anthocyanin biosynthetic genes [PMID 16464150]. Transport: Anthocyanins are known to be accumulated in vacuoles where the acidic environment finally causes the alteration from colorless to colored pigments. A growing body of evidence specifies that flavonoid synthesis takes place in the cytoplasm indicating that a transport step is involved in the overall biosynthesis scheme [PMID 16464150]. Genes encoding glutathione S-transferases (GST's) linked to the sequestration of anthocyanins into the tonoplast have been found in Petunia (AN9) [PMID 10938372], carnation [PMID 12789508] and Arabidopsis (TT19) [PMID 14675436]. Besides transporters that bind to certain anthocyanins and carry them to the vacuole special intravacuolar bodies, i.e. anthocyanic vacuolar inclusions (AVIs) have been found to be involved in the transport and/or accumulation of anthocyanins. They appear to serve as anthocyanin traps concentrating the pigments (preferentially anthocyanidin 3,5-diglycosides) to a proteinaceous matrix [PMID 11117881].
